Organism: Nothoprocta ornata. Proteins placed by automatic annotation (unreviewed entries).

Member: glycine hydroxymethyltransferase (EC 2.1.2.1). Genes: Shmt1 (NOTORN_R06601, A0A7K7B4H9)
  (6R)-5,10-methylene-5,6,7,8-tetrahydrofolate + glycine + H2O = (6S)-5,6,7,8-tetrahydrofolate + L-serine [RHEA:15481]
Member: methylenetetrahydrofolate reductase (NADPH) (EC 1.5.1.53); methylenetetrahydrofolate reductase [NAD(P)H] (EC 1.5.1.20). Genes: Mthfr (NOTORN_R05571, A0A7K7BB90)
  (6S)-5-methyl-5,6,7,8-tetrahydrofolate + NADP(+) = (6R)-5,10-methylene-5,6,7,8-tetrahydrofolate + NADPH + H(+) [RHEA:19817]
Member: methenyltetrahydrofolate cyclohydrolase (EC 3.5.4.9); formate--tetrahydrofolate ligase (EC 6.3.4.3). Genes: Mthfd1 (NOTORN_R05070, A0A7K7AUA3)
  (6R)-5,10-methenyltetrahydrofolate + H2O = (6R)-10-formyltetrahydrofolate + H(+) [RHEA:23700]
  (6S)-5,6,7,8-tetrahydrofolate + formate + ATP = (6R)-10-formyltetrahydrofolate + ADP + phosphate [RHEA:20221]
Other members. Genes: Mthfd1l (NOTORN_R05184, A0A7K7ANL9), Shmt2 (NOTORN_R05873, A0A7K7BIC0)

Pathway: tetrahydrofolate interconversion (one-carbon metabolism) in Nothoprocta ornata.
